Lelliottia_amnigena_S28_bc28_testmultiplegenomes (TheMEMOLab/SalmonMicrobialGenomeAtlas_SMGA): Transport, extracellular (part 1 of 2)
Organism: Lelliottia amnigena
183 reactions and 309 genes.

1. Acetaldehyde Reversible Transport (ACALDt)
   Acetaldehyde [extracellular space] <=> Acetaldehyde [cytosol]

2. N-Acetyl-D-glucosamine transport via PEP:Pyr PTS (ACGApts)
   N-acetyl-D-glucosamine [extracellular space] + Phosphoenolpyruvate [cytosol] => N-acetyl-D-glucosamine 6-phosphate(2-) [cytosol] + Pyruvate [cytosol]
   Genes: Lelliottia_amnigena_S28_bc28__testmultiplegenomes.RAST.CDS.3684

3. Transport of Pyruvate Reversible via Proton Symport (PYRt2r)
   H+ [extracellular space] + Pyruvate [extracellular space] <=> H+ [cytosol] + Pyruvate [cytosol]
   Genes: Lelliottia_amnigena_S28_bc28__testmultiplegenomes.RAST.CDS.1711

4. Acetate Reversible Transport via Proton Symport (ACt2r)
   Acetate [extracellular space] + H+ [extracellular space] <=> Acetate [cytosol] + H+ [cytosol]
   Genes: Lelliottia_amnigena_S28_bc28__testmultiplegenomes.RAST.CDS.1643

5. adenine transport in via proton symport, reversible (ADEt2r)
   Adenine [extracellular space] + H+ [extracellular space] <=> Adenine [cytosol] + H+ [cytosol]
   Genes: Lelliottia_amnigena_S28_bc28__testmultiplegenomes.RAST.CDS.2305 or (Lelliottia_amnigena_S28_bc28__testmultiplegenomes.RAST.CDS.3169 or Lelliottia_amnigena_S28_bc28__testmultiplegenomes.RAST.CDS.3170)

6. Adenosine Transport Cnt3 (ADNCNT3tc)
   Adenosine [extracellular space] + H+ [extracellular space] <=> Adenosine [cytosol] + H+ [cytosol]
   Genes: Lelliottia_amnigena_S28_bc28__testmultiplegenomes.RAST.CDS.3170 or Lelliottia_amnigena_S28_bc28__testmultiplegenomes.RAST.CDS.3169

7. Adenosylcobalamin transport via ABC system (ADOCBLabc)
   Adenosylcobalamin [extracellular space] + ATP [cytosol] + H2O [cytosol] => Adenosylcobalamin [cytosol] + ADP [cytosol] + H+ [cytosol] + phosphate [cytosol]
   Genes: Lelliottia_amnigena_S28_bc28__testmultiplegenomes.RAST.CDS.476 or (Lelliottia_amnigena_S28_bc28__testmultiplegenomes.RAST.CDS.1506 or Lelliottia_amnigena_S28_bc28__testmultiplegenomes.RAST.CDS.1505) or Lelliottia_amnigena_S28_bc28__testmultiplegenomes.RAST.CDS.454

8. D-alanyl-D-alanine (DalaDala) transport via ABC system (ALAALAabc)
   D-Alanyl-D-alanine [extracellular space] + ATP [cytosol] + H2O [cytosol] => ADP [cytosol] + D-Alanyl-D-alanine [cytosol] + H+ [cytosol] + phosphate [cytosol]
   Genes: (Lelliottia_amnigena_S28_bc28__testmultiplegenomes.RAST.CDS.2082 or Lelliottia_amnigena_S28_bc28__testmultiplegenomes.RAST.CDS.2081) or (Lelliottia_amnigena_S28_bc28__testmultiplegenomes.RAST.CDS.2078 or Lelliottia_amnigena_S28_bc28__testmultiplegenomes.RAST.CDS.2079) or Lelliottia_amnigena_S28_bc28__testmultiplegenomes.RAST.CDS.2084 or Lelliottia_amnigena_S28_bc28__testmultiplegenomes.RAST.CDS.2083 or Lelliottia_amnigena_S28_bc28__testmultiplegenomes.RAST.CDS.2080

9. L-Alanine Reversible Transport via Proton Symport (ALAt2r)
   L-alanine [extracellular space] + H+ [extracellular space] <=> L-alanine [cytosol] + H+ [cytosol]
   Genes: Lelliottia_amnigena_S28_bc28__testmultiplegenomes.RAST.CDS.1651

10. arbutin transport via PEP:Pyr PTS (ARBTpts)
   Arbutin [extracellular space] + Phosphoenolpyruvate [cytosol] => Arbutin 6-phosphate [cytosol] + Pyruvate [cytosol]
   Genes: Lelliottia_amnigena_S28_bc28__testmultiplegenomes.RAST.CDS.3373 or Lelliottia_amnigena_S28_bc28__testmultiplegenomes.RAST.CDS.3684 or Lelliottia_amnigena_S28_bc28__testmultiplegenomes.RAST.CDS.3373

11. L-arabinose transport via ABC system (ARBabc), EC 3.6.3.17
   L-arabinose [extracellular space] + ATP [cytosol] + H2O [cytosol] => ADP [cytosol] + L-arabinose [cytosol] + H+ [cytosol] + phosphate [cytosol]
   Genes: Lelliottia_amnigena_S28_bc28__testmultiplegenomes.RAST.CDS.4225 or Lelliottia_amnigena_S28_bc28__testmultiplegenomes.RAST.CDS.4226 or Lelliottia_amnigena_S28_bc28__testmultiplegenomes.RAST.CDS.4227

12. L-arabinose transport via proton symport (ARBt2r)
   L-arabinose [extracellular space] + H+ [extracellular space] <=> L-arabinose [cytosol] + H+ [cytosol]
   Genes: Lelliottia_amnigena_S28_bc28__testmultiplegenomes.RAST.CDS.3252

13. L-arginine transport via ABC system (ARGabc), EC 3.6.3.21
   L-arginine [extracellular space] + ATP [cytosol] + H2O [cytosol] => ADP [cytosol] + L-arginine [cytosol] + H+ [cytosol] + phosphate [cytosol]
   Genes: Lelliottia_amnigena_S28_bc28__testmultiplegenomes.RAST.CDS.870 or (Lelliottia_amnigena_S28_bc28__testmultiplegenomes.RAST.CDS.867 or Lelliottia_amnigena_S28_bc28__testmultiplegenomes.RAST.CDS.868) or Lelliottia_amnigena_S28_bc28__testmultiplegenomes.RAST.CDS.871 or Lelliottia_amnigena_S28_bc28__testmultiplegenomes.RAST.CDS.869 or Lelliottia_amnigena_S28_bc28__testmultiplegenomes.RAST.CDS.872

14. Y+Lat2 Utilized Transport (r1667)
   L-arginine [extracellular space] + Ornithine [cytosol] <=> L-arginine [cytosol] + Ornithine [extracellular space]
   Genes: Lelliottia_amnigena_S28_bc28__testmultiplegenomes.RAST.CDS.1790 or Lelliottia_amnigena_S28_bc28__testmultiplegenomes.RAST.CDS.306

15. ornithine transport via ABC system (ORNabc), EC 3.6.3.21
   ATP [cytosol] + H2O [cytosol] + Ornithine [extracellular space] => ADP [cytosol] + H+ [cytosol] + Ornithine [cytosol] + phosphate [cytosol]
   Genes: (Lelliottia_amnigena_S28_bc28__testmultiplegenomes.RAST.CDS.3748 or Lelliottia_amnigena_S28_bc28__testmultiplegenomes.RAST.CDS.3749) or Lelliottia_amnigena_S28_bc28__testmultiplegenomes.RAST.CDS.3750 or Lelliottia_amnigena_S28_bc28__testmultiplegenomes.RAST.CDS.3751 or Lelliottia_amnigena_S28_bc28__testmultiplegenomes.RAST.CDS.3753 or Lelliottia_amnigena_S28_bc28__testmultiplegenomes.RAST.CDS.3752

16. putrescine/ornithine antiporter (PTRCORNt7)
   Ornithine [cytosol] + Putrescine [extracellular space] <=> Ornithine [extracellular space] + Putrescine [cytosol]
   Genes: Lelliottia_amnigena_S28_bc28__testmultiplegenomes.RAST.CDS.1038

17. L-asparagine reversible transport via proton symport (ASNt2r)
   L-asparagine [extracellular space] + H+ [extracellular space] <=> L-asparagine [cytosol] + H+ [cytosol]
   Genes: Lelliottia_amnigena_S28_bc28__testmultiplegenomes.RAST.CDS.4636

18. L-aspartate transport via ABC system (ASPabc), EC 3.6.3.21
   L-aspartate [extracellular space] + ATP [cytosol] + H2O [cytosol] => ADP [cytosol] + L-aspartate [cytosol] + H+ [cytosol] + phosphate [cytosol]
   Genes: Lelliottia_amnigena_S28_bc28__testmultiplegenomes.RAST.CDS.1067 or Lelliottia_amnigena_S28_bc28__testmultiplegenomes.RAST.CDS.1065 or Lelliottia_amnigena_S28_bc28__testmultiplegenomes.RAST.CDS.1066 or Lelliottia_amnigena_S28_bc28__testmultiplegenomes.RAST.CDS.1064

19. L-asparate transport via proton symport (3 H) (ASPt2_3)
   L-aspartate [extracellular space] + 3 H+ [extracellular space] => L-aspartate [cytosol] + 3 H+ [cytosol]
   Genes: (Lelliottia_amnigena_S28_bc28__testmultiplegenomes.RAST.CDS.4222 or Lelliottia_amnigena_S28_bc28__testmultiplegenomes.RAST.CDS.4221) or Lelliottia_amnigena_S28_bc28__testmultiplegenomes.RAST.CDS.1921

20. Biotin Reversible Transport via Proton Symport (BTNt2)
   Biotin [extracellular space] + H+ [extracellular space] <=> Biotin [cytosol] + H+ [cytosol]

21. butanesulfonate transport via ABC system (BUTSO3abc)
   ATP [cytosol] + butanesulfonate [extracellular space] + H2O [cytosol] => ADP [cytosol] + butanesulfonate [cytosol] + H+ [cytosol] + phosphate [cytosol]
   Genes: Lelliottia_amnigena_S28_bc28__testmultiplegenomes.RAST.CDS.781 or Lelliottia_amnigena_S28_bc28__testmultiplegenomes.RAST.CDS.784 or Lelliottia_amnigena_S28_bc28__testmultiplegenomes.RAST.CDS.785

22. Benzamide transport via proton symport (BZAMt2r)
   Benzamide [extracellular space] + H+ [extracellular space] <=> Benzamide [cytosol] + H+ [cytosol]

23. beta-glucuronidase reaction product export Benzoate (BZte)
   benzoate [cytosol] => benzoate [extracellular space]

24. Calcium transport via proton antiport, irreversible (CAt4i)
   calcium(2+) [extracellular space] + H+ [cytosol] => calcium(2+) [cytosol] + H+ [extracellular space]
   Genes: Lelliottia_amnigena_S28_bc28__testmultiplegenomes.RAST.CDS.2891 or Lelliottia_amnigena_S28_bc28__testmultiplegenomes.RAST.CDS.4381

25. Cob(1)alamin transport via ABC system (CBL1abc), EC 3.6.3.33
   ATP [cytosol] + Cob(I)alamin [extracellular space] + H2O [cytosol] => ADP [cytosol] + Cob(I)alamin [cytosol] + H+ [cytosol] + phosphate [cytosol]
   Genes: Lelliottia_amnigena_S28_bc28__testmultiplegenomes.RAST.CDS.2455 or (Lelliottia_amnigena_S28_bc28__testmultiplegenomes.RAST.CDS.1505 or Lelliottia_amnigena_S28_bc28__testmultiplegenomes.RAST.CDS.1506) or Lelliottia_amnigena_S28_bc28__testmultiplegenomes.RAST.CDS.476 or Lelliottia_amnigena_S28_bc28__testmultiplegenomes.RAST.CDS.454

26. cadmium transport out via ABC system (CD2abc1), EC 3.6.3.3, 3.6.3.46
   ATP [cytosol] + Cadmium [cytosol] + H2O [cytosol] => ADP [cytosol] + Cadmium [extracellular space] + H+ [cytosol] + phosphate [cytosol]
   Genes: Lelliottia_amnigena_S28_bc28__testmultiplegenomes.RAST.CDS.2624 or Lelliottia_amnigena_S28_bc28__testmultiplegenomes.RAST.CDS.1266 or Lelliottia_amnigena_S28_bc28__testmultiplegenomes.RAST.CDS.2623

27. cadmium transport out via antiport, reversible (CD2t6r)
   Cadmium [cytosol] + H+ [extracellular space] + potassium [extracellular space] <=> Cadmium [extracellular space] + H+ [cytosol] + potassium [cytosol]
   Genes: Lelliottia_amnigena_S28_bc28__testmultiplegenomes.RAST.CDS.992

28. potassium transport via uniport reversible (facilitated diffusion) (Kt1r)
   potassium [extracellular space] <=> potassium [cytosol]

29. potassium proton antiporter irreversible (Kt3)
   H+ [extracellular space] + potassium [cytosol] => H+ [cytosol] + potassium [extracellular space]
   Genes: Lelliottia_amnigena_S28_bc28__testmultiplegenomes.RAST.CDS.2740 or (Lelliottia_amnigena_S28_bc28__testmultiplegenomes.RAST.CDS.1623 or Lelliottia_amnigena_S28_bc28__testmultiplegenomes.RAST.CDS.1624)

30. Potassium ABC transporter (Kabc), EC 3.6.3.10, 3.6.3.12
   ATP [cytosol] + H2O [cytosol] + potassium [extracellular space] => ADP [cytosol] + H+ [cytosol] + potassium [cytosol] + phosphate [cytosol]
   Genes: Lelliottia_amnigena_S28_bc28__testmultiplegenomes.RAST.CDS.1032 or Lelliottia_amnigena_S28_bc28__testmultiplegenomes.RAST.CDS.1033 or Lelliottia_amnigena_S28_bc28__testmultiplegenomes.RAST.CDS.1031

31. Zinc transport out via antiport (ZN2t4)
   H+ [extracellular space] + potassium [extracellular space] + Zinc [cytosol] <=> H+ [cytosol] + potassium [cytosol] + Zinc [extracellular space]
   Genes: Lelliottia_amnigena_S28_bc28__testmultiplegenomes.RAST.CDS.992

32. zinc transport via ABC system (ZNabc), EC 3.6.3.5
   ATP [cytosol] + H2O [cytosol] + Zinc [extracellular space] => ADP [cytosol] + H+ [cytosol] + phosphate [cytosol] + Zinc [cytosol]
   Genes: (Lelliottia_amnigena_S28_bc28__testmultiplegenomes.RAST.CDS.3385 or Lelliottia_amnigena_S28_bc28__testmultiplegenomes.RAST.CDS.4278) or (Lelliottia_amnigena_S28_bc28__testmultiplegenomes.RAST.CDS.3384 or Lelliottia_amnigena_S28_bc28__testmultiplegenomes.RAST.CDS.4276) or (Lelliottia_amnigena_S28_bc28__testmultiplegenomes.RAST.CDS.4277 or Lelliottia_amnigena_S28_bc28__testmultiplegenomes.RAST.CDS.3383)

33. potassium irreversible transport  via proton symport (Kt2)
   H+ [extracellular space] + potassium [extracellular space] => H+ [cytosol] + potassium [cytosol]
   Genes: Lelliottia_amnigena_S28_bc28__testmultiplegenomes.RAST.CDS.2787 or (Lelliottia_amnigena_S28_bc28__testmultiplegenomes.RAST.CDS.2335 or Lelliottia_amnigena_S28_bc28__testmultiplegenomes.RAST.CDS.2336) or Lelliottia_amnigena_S28_bc28__testmultiplegenomes.RAST.CDS.2537

34. cellobiose transport via PEPPyr PTS (CELBpts)
   cellobiose [extracellular space] + Phosphoenolpyruvate [cytosol] => 6-Phospho-beta-D-glucosyl-(1,4)-D-glucose [cytosol] + Pyruvate [cytosol]
   Genes: (Lelliottia_amnigena_S28_bc28__testmultiplegenomes.RAST.CDS.2249 or Lelliottia_amnigena_S28_bc28__testmultiplegenomes.RAST.CDS.4503 or Lelliottia_amnigena_S28_bc28__testmultiplegenomes.RAST.CDS.2065) or Lelliottia_amnigena_S28_bc28__testmultiplegenomes.RAST.CDS.3373 or Lelliottia_amnigena_S28_bc28__testmultiplegenomes.RAST.CDS.3373 or (Lelliottia_amnigena_S28_bc28__testmultiplegenomes.RAST.CDS.2250 or Lelliottia_amnigena_S28_bc28__testmultiplegenomes.RAST.CDS.3644 or Lelliottia_amnigena_S28_bc28__testmultiplegenomes.RAST.CDS.1694 or Lelliottia_amnigena_S28_bc28__testmultiplegenomes.RAST.CDS.3267 or Lelliottia_amnigena_S28_bc28__testmultiplegenomes.RAST.CDS.918) or Lelliottia_amnigena_S28_bc28__testmultiplegenomes.RAST.CDS.2252

35. L-cysteinylglycine transport via ABC system (CGLYabc)
   ATP [cytosol] + L-cysteinylglycine [extracellular space] + H2O [cytosol] => ADP [cytosol] + L-cysteinylglycine [cytosol] + H+ [cytosol] + phosphate [cytosol]
   Genes: (Lelliottia_amnigena_S28_bc28__testmultiplegenomes.RAST.CDS.2081 or Lelliottia_amnigena_S28_bc28__testmultiplegenomes.RAST.CDS.2082) or (Lelliottia_amnigena_S28_bc28__testmultiplegenomes.RAST.CDS.2079 or Lelliottia_amnigena_S28_bc28__testmultiplegenomes.RAST.CDS.2078) or Lelliottia_amnigena_S28_bc28__testmultiplegenomes.RAST.CDS.2084 or Lelliottia_amnigena_S28_bc28__testmultiplegenomes.RAST.CDS.2083 or Lelliottia_amnigena_S28_bc28__testmultiplegenomes.RAST.CDS.2080

36. Chloride/proton antiport (CLt4r)
   2 Chloride [extracellular space] + H+ [cytosol] <=> 2 Chloride [cytosol] + H+ [extracellular space]
   Genes: Lelliottia_amnigena_S28_bc28__testmultiplegenomes.RAST.CDS.1509

37. Chloride uptake extracellular irreversible (CLti)
   Chloride [extracellular space] => Chloride [cytosol]
   Genes: (Lelliottia_amnigena_S28_bc28__testmultiplegenomes.RAST.CDS.2490 or Lelliottia_amnigena_S28_bc28__testmultiplegenomes.RAST.CDS.3707 or Lelliottia_amnigena_S28_bc28__testmultiplegenomes.RAST.CDS.1644) or (Lelliottia_amnigena_S28_bc28__testmultiplegenomes.RAST.CDS.2490 or Lelliottia_amnigena_S28_bc28__testmultiplegenomes.RAST.CDS.1644 or Lelliottia_amnigena_S28_bc28__testmultiplegenomes.RAST.CDS.3707)

38. CO2 Transporter via Diffusion (CO2t)
   CO2 [extracellular space] <=> CO2 [cytosol]

39. Cytidine Transport in via Proton Symport, Reversible (CYTDt2r)
   Cytidine [extracellular space] + H+ [extracellular space] <=> Cytidine [cytosol] + H+ [cytosol]
   Genes: Lelliottia_amnigena_S28_bc28__testmultiplegenomes.RAST.CDS.3169 or Lelliottia_amnigena_S28_bc28__testmultiplegenomes.RAST.CDS.3170

40. deoxyadenosine transport in via proton symport reversible (DADNt2r)
   2-deoxyadenosine [extracellular space] + H+ [extracellular space] <=> 2-deoxyadenosine [cytosol] + H+ [cytosol]
   Genes: Lelliottia_amnigena_S28_bc28__testmultiplegenomes.RAST.CDS.3169 or Lelliottia_amnigena_S28_bc28__testmultiplegenomes.RAST.CDS.3170

41. D-Alanine Transport via Proton Symport (DALAt2r)
   D-alanine [extracellular space] + H+ [extracellular space] <=> D-alanine [cytosol] + H+ [cytosol]
   Genes: Lelliottia_amnigena_S28_bc28__testmultiplegenomes.RAST.CDS.1863 or Lelliottia_amnigena_S28_bc28__testmultiplegenomes.RAST.CDS.1863

42. deoxycytidine transport in via proton symport reversible (DCYTt2r)
   Deoxycytidine [extracellular space] + H+ [extracellular space] <=> Deoxycytidine [cytosol] + H+ [cytosol]
   Genes: (Lelliottia_amnigena_S28_bc28__testmultiplegenomes.RAST.CDS.3170 or Lelliottia_amnigena_S28_bc28__testmultiplegenomes.RAST.CDS.3169) or (Lelliottia_amnigena_S28_bc28__testmultiplegenomes.RAST.CDS.3701 or Lelliottia_amnigena_S28_bc28__testmultiplegenomes.RAST.CDS.3702 or Lelliottia_amnigena_S28_bc28__testmultiplegenomes.RAST.CDS.693)

43. 2-dehydro-3-deoxy-D-gluconate transport via proton symport, reversible (DDGLCNt2r)
   2-Dehydro-3-deoxy-D-gluconate [extracellular space] + H+ [extracellular space] <=> 2-Dehydro-3-deoxy-D-gluconate [cytosol] + H+ [cytosol]
   Genes: Lelliottia_amnigena_S28_bc28__testmultiplegenomes.RAST.CDS.1941

44. Deoxyguanosine transport via proton symport reversible (DGSNt2r)
   Deoxyguanosine [extracellular space] + H+ [extracellular space] <=> Deoxyguanosine [cytosol] + H+ [cytosol]
   Genes: Lelliottia_amnigena_S28_bc28__testmultiplegenomes.RAST.CDS.3169 or Lelliottia_amnigena_S28_bc28__testmultiplegenomes.RAST.CDS.3170

45. deoxyinosine transport in via proton symport (DINSt2)
   Deoxyinosine [extracellular space] + H+ [extracellular space] => Deoxyinosine [cytosol] + H+ [cytosol]
   Genes: Lelliottia_amnigena_S28_bc28__testmultiplegenomes.RAST.CDS.3169 or Lelliottia_amnigena_S28_bc28__testmultiplegenomes.RAST.CDS.3170

46. d_Serine transport via proton symport (DSERt2r)
   H+ [extracellular space] + D-serine [extracellular space] <=> H+ [cytosol] + D-serine [cytosol]
   Genes: Lelliottia_amnigena_S28_bc28__testmultiplegenomes.RAST.CDS.1863

47. deoxyuridine transport in via proton symport (DURIt2)
   Deoxyuridine [extracellular space] + H+ [extracellular space] => Deoxyuridine [cytosol] + H+ [cytosol]
   Genes: Lelliottia_amnigena_S28_bc28__testmultiplegenomes.RAST.CDS.3170 or Lelliottia_amnigena_S28_bc28__testmultiplegenomes.RAST.CDS.3169

48. D-Lactate Transport via Proton Symport (D_LACt2)
   H+ [extracellular space] + D-lactate [extracellular space] <=> H+ [cytosol] + D-lactate [cytosol]

49. ethanesulfonate transport via ABC system (ETHSO3abc)
   ATP [cytosol] + ethanesulfonate [extracellular space] + H2O [cytosol] => ADP [cytosol] + ethanesulfonate [cytosol] + H+ [cytosol] + phosphate [cytosol]
   Genes: Lelliottia_amnigena_S28_bc28__testmultiplegenomes.RAST.CDS.781 or Lelliottia_amnigena_S28_bc28__testmultiplegenomes.RAST.CDS.784 or Lelliottia_amnigena_S28_bc28__testmultiplegenomes.RAST.CDS.785

50. ethanol reversible transport via proton symport (ETOHt2r)
   Ethanol [extracellular space] + H+ [extracellular space] <=> Ethanol [cytosol] + H+ [cytosol]

51. Fucose 1-phosphate transport via phosphate antiport (F1PPt)
   L-Fucose 1-phosphate [extracellular space] + 2 phosphate [cytosol] <=> L-Fucose 1-phosphate [cytosol] + 2 phosphate [extracellular space]
   Genes: Lelliottia_amnigena_S28_bc28__testmultiplegenomes.RAST.CDS.2259

52. Transport of Iron (Fe2+) (FE2t)
   Fe2+ [extracellular space] => Fe2+ [cytosol]
   Genes: Lelliottia_amnigena_S28_bc28__testmultiplegenomes.RAST.CDS.692 or (Lelliottia_amnigena_S28_bc28__testmultiplegenomes.RAST.CDS.2681 or Lelliottia_amnigena_S28_bc28__testmultiplegenomes.RAST.CDS.2680)

53. Ferrichrome transport via ABC module (FECRMabc)
   ATP [cytosol] + Ferrichrome [extracellular space] + H2O [cytosol] => ADP [cytosol] + Ferrichrome [cytosol] + H+ [cytosol] + phosphate [cytosol]
   Genes: Lelliottia_amnigena_S28_bc28__testmultiplegenomes.RAST.CDS.1511 and Lelliottia_amnigena_S28_bc28__testmultiplegenomes.RAST.CDS.1512 and Lelliottia_amnigena_S28_bc28__testmultiplegenomes.RAST.CDS.1513

54. formate transport in via proton symport (FORt2r)
   Formate [extracellular space] + H+ [extracellular space] <=> Formate [cytosol] + H+ [cytosol]
   Genes: Lelliottia_amnigena_S28_bc28__testmultiplegenomes.RAST.CDS.820

55. D-fructose transport via PEP:Pyr PTS (FRUpts)
   D-Fructose [extracellular space] + Phosphoenolpyruvate [cytosol] => D-Fructose 1-phosphate [cytosol] + Pyruvate [cytosol]
   Genes: Lelliottia_amnigena_S28_bc28__testmultiplegenomes.RAST.CDS.3858 or Lelliottia_amnigena_S28_bc28__testmultiplegenomes.RAST.CDS.3684 or Lelliottia_amnigena_S28_bc28__testmultiplegenomes.RAST.CDS.3858 or Lelliottia_amnigena_S28_bc28__testmultiplegenomes.RAST.CDS.3860 or Lelliottia_amnigena_S28_bc28__testmultiplegenomes.RAST.CDS.3860

56. fumarate reversible transport via symport (FUMt2r)
   Fumarate [extracellular space] + H+ [extracellular space] <=> Fumarate [cytosol] + H+ [cytosol]
   Genes: (Lelliottia_amnigena_S28_bc28__testmultiplegenomes.RAST.CDS.2565 or Lelliottia_amnigena_S28_bc28__testmultiplegenomes.RAST.CDS.2564) or Lelliottia_amnigena_S28_bc28__testmultiplegenomes.RAST.CDS.1098 or (Lelliottia_amnigena_S28_bc28__testmultiplegenomes.RAST.CDS.4221 or Lelliottia_amnigena_S28_bc28__testmultiplegenomes.RAST.CDS.4222) or Lelliottia_amnigena_S28_bc28__testmultiplegenomes.RAST.CDS.2620 or Lelliottia_amnigena_S28_bc28__testmultiplegenomes.RAST.CDS.1921

57. Glucose-6-phosphate transport via phosphate antiport (G6Pt6_2)
   D-Glucose 6-phosphate [extracellular space] + 2 phosphate [cytosol] => D-Glucose 6-phosphate [cytosol] + 2 phosphate [extracellular space]
   Genes: Lelliottia_amnigena_S28_bc28__testmultiplegenomes.RAST.CDS.2259

58. D-galactonate transport via proton symport, reversible (GALCTNt2r)
   D-Galactonate [extracellular space] + H+ [extracellular space] <=> D-Galactonate [cytosol] + H+ [cytosol]
   Genes: Lelliottia_amnigena_S28_bc28__testmultiplegenomes.RAST.CDS.2284

59. Galactitol transport via PEP:Pyr PTS (GALTpts)
   galactitol [extracellular space] + Phosphoenolpyruvate [cytosol] => Galactitol 1-phosphate [cytosol] + Pyruvate [cytosol]
   Genes: Lelliottia_amnigena_S28_bc28__testmultiplegenomes.RAST.CDS.3684

60. galacturonate transport in via proton symport (GALURt2r)
   D-Galacturonate [cytosol] + H+ [cytosol] <=> D-Galacturonate [extracellular space] + H+ [extracellular space]
   Genes: Lelliottia_amnigena_S28_bc28__testmultiplegenomes.RAST.CDS.913 or Lelliottia_amnigena_S28_bc28__testmultiplegenomes.RAST.CDS.2983

61. D-galactose transport via ABC system (GALabc), EC 3.6.3.17
   ATP [cytosol] + D-Galactose [extracellular space] + H2O [cytosol] => ADP [cytosol] + D-Galactose [cytosol] + H+ [cytosol] + phosphate [cytosol]
   Genes: Lelliottia_amnigena_S28_bc28__testmultiplegenomes.RAST.CDS.3872 or (Lelliottia_amnigena_S28_bc28__testmultiplegenomes.RAST.CDS.3873 or Lelliottia_amnigena_S28_bc28__testmultiplegenomes.RAST.CDS.3874) or Lelliottia_amnigena_S28_bc28__testmultiplegenomes.RAST.CDS.3875

62. D-Galactose Transport via Proton Symport (GALt2_2)
   D-Galactose [extracellular space] + 2 H+ [extracellular space] <=> D-Galactose [cytosol] + 2 H+ [cytosol]
   Genes: Lelliottia_amnigena_S28_bc28__testmultiplegenomes.RAST.CDS.3192

63. D-glucosamine transport via PEP:Pyr PTS (GAMpts)
   D-Glucosamine [extracellular space] + Phosphoenolpyruvate [cytosol] => D-Glucosamine 6-phosphate [cytosol] + Pyruvate [cytosol]
   Genes: Lelliottia_amnigena_S28_bc28__testmultiplegenomes.RAST.CDS.3684

64. Glycoaldehydye reversible transport (GCALDt)
   glycolaldehyde [extracellular space] <=> glycolaldehyde [cytosol]

65. D-gluconate transport via proton symport, reversible (GLCNt2r)
   D-gluconate [extracellular space] + H+ [extracellular space] <=> D-gluconate [cytosol] + H+ [cytosol]
   Genes: Lelliottia_amnigena_S28_bc28__testmultiplegenomes.RAST.CDS.2674

66. glucarate transport in via proton symport (GLCRt2)
   D-glucarate(2-) [extracellular space] + H+ [extracellular space] <=> D-glucarate(2-) [cytosol] + H+ [cytosol]
   Genes: Lelliottia_amnigena_S28_bc28__testmultiplegenomes.RAST.CDS.2957 or Lelliottia_amnigena_S28_bc28__testmultiplegenomes.RAST.CDS.3315 or Lelliottia_amnigena_S28_bc28__testmultiplegenomes.RAST.CDS.2958

67. glucuronate transport in via proton symport (GLCURt2r)
   D-glucuronate [extracellular space] + H+ [extracellular space] <=> D-glucuronate [cytosol] + H+ [cytosol]
   Genes: Lelliottia_amnigena_S28_bc28__testmultiplegenomes.RAST.CDS.913 or Lelliottia_amnigena_S28_bc28__testmultiplegenomes.RAST.CDS.2983

68. D-glucose transport via PEP:Pyr PTS (GLCpts)
   D-glucose [extracellular space] + Phosphoenolpyruvate [cytosol] => D-Glucose 6-phosphate [cytosol] + Pyruvate [cytosol]
   Genes: Lelliottia_amnigena_S28_bc28__testmultiplegenomes.RAST.CDS.3684 or (Lelliottia_amnigena_S28_bc28__testmultiplegenomes.RAST.CDS.342 or Lelliottia_amnigena_S28_bc28__testmultiplegenomes.RAST.CDS.3608) or Lelliottia_amnigena_S28_bc28__testmultiplegenomes.RAST.CDS.3683 or (Lelliottia_amnigena_S28_bc28__testmultiplegenomes.RAST.CDS.614 or Lelliottia_amnigena_S28_bc28__testmultiplegenomes.RAST.CDS.1242 or Lelliottia_amnigena_S28_bc28__testmultiplegenomes.RAST.CDS.615) or (Lelliottia_amnigena_S28_bc28__testmultiplegenomes.RAST.CDS.2066 or Lelliottia_amnigena_S28_bc28__testmultiplegenomes.RAST.CDS.3763) or Lelliottia_amnigena_S28_bc28__testmultiplegenomes.RAST.CDS.3685 or (Lelliottia_amnigena_S28_bc28__testmultiplegenomes.RAST.CDS.1242 or Lelliottia_amnigena_S28_bc28__testmultiplegenomes.RAST.CDS.614 or Lelliottia_amnigena_S28_bc28__testmultiplegenomes.RAST.CDS.615) or (Lelliottia_amnigena_S28_bc28__testmultiplegenomes.RAST.CDS.3608 or Lelliottia_amnigena_S28_bc28__testmultiplegenomes.RAST.CDS.342)

69. L-glutamine transport via ABC system (GLNabc), EC 3.6.3.21
   ATP [cytosol] + L-glutamine [extracellular space] + H2O [cytosol] => ADP [cytosol] + L-glutamine [cytosol] + H+ [cytosol] + phosphate [cytosol]
   Genes: Lelliottia_amnigena_S28_bc28__testmultiplegenomes.RAST.CDS.930 or Lelliottia_amnigena_S28_bc28__testmultiplegenomes.RAST.CDS.928 or Lelliottia_amnigena_S28_bc28__testmultiplegenomes.RAST.CDS.929

70. L-glutamate transport via ABC system (GLUabc), EC 3.6.3.21
   ATP [cytosol] + L-glutamate [extracellular space] + H2O [cytosol] => ADP [cytosol] + L-glutamate [cytosol] + H+ [cytosol] + phosphate [cytosol]
   Genes: Lelliottia_amnigena_S28_bc28__testmultiplegenomes.RAST.CDS.1067 or Lelliottia_amnigena_S28_bc28__testmultiplegenomes.RAST.CDS.1065 or Lelliottia_amnigena_S28_bc28__testmultiplegenomes.RAST.CDS.1066 or Lelliottia_amnigena_S28_bc28__testmultiplegenomes.RAST.CDS.1064

71. L-glutamate transport via proton symport, reversible (GLUt2r)
   L-glutamate [extracellular space] + H+ [extracellular space] <=> L-glutamate [cytosol] + H+ [cytosol]
   Genes: Lelliottia_amnigena_S28_bc28__testmultiplegenomes.RAST.CDS.1978 or Lelliottia_amnigena_S28_bc28__testmultiplegenomes.RAST.CDS.1978

72. Glycine betaine transport via ABC system (GLYBabc)
   ATP [cytosol] + glycine betaine [extracellular space] + H2O [cytosol] => ADP [cytosol] + glycine betaine [cytosol] + H+ [cytosol] + phosphate [cytosol]
   Genes: Lelliottia_amnigena_S28_bc28__testmultiplegenomes.RAST.CDS.3898 or Lelliottia_amnigena_S28_bc28__testmultiplegenomes.RAST.CDS.3897 or (Lelliottia_amnigena_S28_bc28__testmultiplegenomes.RAST.CDS.3895 or Lelliottia_amnigena_S28_bc28__testmultiplegenomes.RAST.CDS.3896) or Lelliottia_amnigena_S28_bc28__testmultiplegenomes.RAST.CDS.3405 or Lelliottia_amnigena_S28_bc28__testmultiplegenomes.RAST.CDS.3407 or Lelliottia_amnigena_S28_bc28__testmultiplegenomes.RAST.CDS.3406 or Lelliottia_amnigena_S28_bc28__testmultiplegenomes.RAST.CDS.3899

73. Glycine betaine transport via proton symport, reversible (GLYBt2r)
   glycine betaine [extracellular space] + H+ [extracellular space] <=> glycine betaine [cytosol] + H+ [cytosol]
   Genes: Lelliottia_amnigena_S28_bc28__testmultiplegenomes.RAST.CDS.1939 or Lelliottia_amnigena_S28_bc28__testmultiplegenomes.RAST.CDS.1648 or Lelliottia_amnigena_S28_bc28__testmultiplegenomes.RAST.CDS.1938

74. sn-Glycerol 3-phosphate transport via ABC system (GLYC3Pabc), EC 3.6.3.20
   ATP [cytosol] + Glycerol 3-phosphate [extracellular space] + H2O [cytosol] => ADP [cytosol] + Glycerol 3-phosphate [cytosol] + H+ [cytosol] + phosphate [cytosol]
   Genes: Lelliottia_amnigena_S28_bc28__testmultiplegenomes.RAST.CDS.2645 or Lelliottia_amnigena_S28_bc28__testmultiplegenomes.RAST.CDS.2642 or Lelliottia_amnigena_S28_bc28__testmultiplegenomes.RAST.CDS.2644 or Lelliottia_amnigena_S28_bc28__testmultiplegenomes.RAST.CDS.2643

75. glycerol-3-phosphate transport in via proton symport irreversible (GLYC3Pti)
   Glycerol 3-phosphate [extracellular space] + H+ [extracellular space] => Glycerol 3-phosphate [cytosol] + H+ [cytosol]
   Genes: Lelliottia_amnigena_S28_bc28__testmultiplegenomes.RAST.CDS.3812 or Lelliottia_amnigena_S28_bc28__testmultiplegenomes.RAST.CDS.3810 or Lelliottia_amnigena_S28_bc28__testmultiplegenomes.RAST.CDS.3811

76. Gly-Cys ABC transporter (GLYCYSabc)
   ATP [cytosol] + Gly-Cys [extracellular space] + H2O [cytosol] => ADP [cytosol] + Gly-Cys [cytosol] + H+ [cytosol] + phosphate [cytosol]
   Genes: Lelliottia_amnigena_S28_bc28__testmultiplegenomes.RAST.CDS.4417 or Lelliottia_amnigena_S28_bc28__testmultiplegenomes.RAST.CDS.4418

77. Glycerol Transport via Channel (GLYCt)
   Glycerol [cytosol] <=> Glycerol [extracellular space]
   Genes: Lelliottia_amnigena_S28_bc28__testmultiplegenomes.RAST.CDS.2427

78. Glycine Reversible Transport via Proton Symport (GLYt2r)
   Glycine [extracellular space] + H+ [extracellular space] <=> Glycine [cytosol] + H+ [cytosol]
   Genes: Lelliottia_amnigena_S28_bc28__testmultiplegenomes.RAST.CDS.1651 or Lelliottia_amnigena_S28_bc28__testmultiplegenomes.RAST.CDS.1863

79. Guanosine Transport in via Proton Symport Reversible (GSNt2r)
   Guanosine [extracellular space] + H+ [extracellular space] <=> Guanosine [cytosol] + H+ [cytosol]
   Genes: Lelliottia_amnigena_S28_bc28__testmultiplegenomes.RAST.CDS.3169 or Lelliottia_amnigena_S28_bc28__testmultiplegenomes.RAST.CDS.3170

80. Reduced glutathione import via ABC system (GTHRDabc)
   ATP [cytosol] + Reduced glutathione [extracellular space] + H2O [cytosol] => ADP [cytosol] + Reduced glutathione [cytosol] + H+ [cytosol] + phosphate [cytosol]
   Genes: Lelliottia_amnigena_S28_bc28__testmultiplegenomes.RAST.CDS.901 or Lelliottia_amnigena_S28_bc28__testmultiplegenomes.RAST.CDS.900 or Lelliottia_amnigena_S28_bc28__testmultiplegenomes.RAST.CDS.903 or Lelliottia_amnigena_S28_bc28__testmultiplegenomes.RAST.CDS.902

81. H2O Transport via Diffusion (H2Ot)
   H2O [extracellular space] <=> H2O [cytosol]
   Genes: Lelliottia_amnigena_S28_bc28__testmultiplegenomes.RAST.CDS.855 or Lelliottia_amnigena_S28_bc28__testmultiplegenomes.RAST.CDS.854

82. Hexadecanoate transport via proton symport (HDCAt2)
   H+ [extracellular space] + Hexadecanoate (n-C16:0) [extracellular space] => H+ [cytosol] + Hexadecanoate (n-C16:0) [cytosol]
   Genes: Lelliottia_amnigena_S28_bc28__testmultiplegenomes.RAST.CDS.3719 or Lelliottia_amnigena_S28_bc28__testmultiplegenomes.RAST.CDS.13

83. Heme transport via ABC system (HEMEti), EC 3.6.3.41
   ATP [cytosol] + H2O [cytosol] + Protoheme [extracellular space] => ADP [cytosol] + H+ [cytosol] + Protoheme [cytosol] + phosphate [cytosol]

84. hexanesulfonate transport via ABC system (HEXSabc)
   ATP [cytosol] + H2O [cytosol] + hexanesulfonate [extracellular space] => ADP [cytosol] + H+ [cytosol] + hexanesulfonate [cytosol] + phosphate [cytosol]
   Genes: Lelliottia_amnigena_S28_bc28__testmultiplegenomes.RAST.CDS.781 or Lelliottia_amnigena_S28_bc28__testmultiplegenomes.RAST.CDS.784 or Lelliottia_amnigena_S28_bc28__testmultiplegenomes.RAST.CDS.785

85. Mercury (Hg+2) ABC transporter (HG2abc)
   ATP [cytosol] + H2O [cytosol] + Hg2+ [cytosol] => ADP [cytosol] + H+ [cytosol] + Hg2+ [extracellular space] + phosphate [cytosol]
   Genes: Lelliottia_amnigena_S28_bc28__testmultiplegenomes.RAST.CDS.2623 or Lelliottia_amnigena_S28_bc28__testmultiplegenomes.RAST.CDS.1266 or Lelliottia_amnigena_S28_bc28__testmultiplegenomes.RAST.CDS.2624

86. L-histidine transport via ABC system (HISabc), EC 3.6.3.21
   ATP [cytosol] + H2O [cytosol] + L-histidine [extracellular space] => ADP [cytosol] + H+ [cytosol] + L-histidine [cytosol] + phosphate [cytosol]
   Genes: (Lelliottia_amnigena_S28_bc28__testmultiplegenomes.RAST.CDS.3749 or Lelliottia_amnigena_S28_bc28__testmultiplegenomes.RAST.CDS.3748) or Lelliottia_amnigena_S28_bc28__testmultiplegenomes.RAST.CDS.3752 or Lelliottia_amnigena_S28_bc28__testmultiplegenomes.RAST.CDS.3751 or Lelliottia_amnigena_S28_bc28__testmultiplegenomes.RAST.CDS.3750 or Lelliottia_amnigena_S28_bc28__testmultiplegenomes.RAST.CDS.3753

87. Hypoxanthine transport irreversible (HYXNti)
   Hypoxanthine [extracellular space] => Hypoxanthine [cytosol]
   Genes: Lelliottia_amnigena_S28_bc28__testmultiplegenomes.RAST.CDS.1988

88. Inosine Transport in via Proton Symport, Reversible (INSt2)
   H+ [extracellular space] + Inosine [extracellular space] <=> H+ [cytosol] + Inosine [cytosol]
   Genes: Lelliottia_amnigena_S28_bc28__testmultiplegenomes.RAST.CDS.3169 or Lelliottia_amnigena_S28_bc28__testmultiplegenomes.RAST.CDS.3170

89. isethionate transport via ABC system (ISETACabc)
   ATP [cytosol] + H2O [cytosol] + Isethionic acid [extracellular space] => ADP [cytosol] + H+ [cytosol] + Isethionic acid [cytosol] + phosphate [cytosol]
   Genes: Lelliottia_amnigena_S28_bc28__testmultiplegenomes.RAST.CDS.781 or Lelliottia_amnigena_S28_bc28__testmultiplegenomes.RAST.CDS.784 or Lelliottia_amnigena_S28_bc28__testmultiplegenomes.RAST.CDS.785

90. Lactose transport via proton symport (LCTSt)
   H+ [extracellular space] + Lactose [extracellular space] <=> H+ [cytosol] + Lactose [cytosol]
   Genes: Lelliottia_amnigena_S28_bc28__testmultiplegenomes.RAST.CDS.2393

91. L-leucine transport via ABC system (LEUabc)
   ATP [cytosol] + H2O [cytosol] + L-leucine [extracellular space] => ADP [cytosol] + H+ [cytosol] + L-leucine [cytosol] + phosphate [cytosol]
   Genes: Lelliottia_amnigena_S28_bc28__testmultiplegenomes.RAST.CDS.2639 or Lelliottia_amnigena_S28_bc28__testmultiplegenomes.RAST.CDS.2640 or Lelliottia_amnigena_S28_bc28__testmultiplegenomes.RAST.CDS.2634 or (Lelliottia_amnigena_S28_bc28__testmultiplegenomes.RAST.CDS.4747 or Lelliottia_amnigena_S28_bc28__testmultiplegenomes.RAST.CDS.4759 or Lelliottia_amnigena_S28_bc28__testmultiplegenomes.RAST.CDS.4748) or Lelliottia_amnigena_S28_bc28__testmultiplegenomes.RAST.CDS.2637 or Lelliottia_amnigena_S28_bc28__testmultiplegenomes.RAST.CDS.2638 or Lelliottia_amnigena_S28_bc28__testmultiplegenomes.RAST.CDS.2641

92. L-Lactate Reversible Transport via Proton Symport (L_LACt2r)
   H+ [extracellular space] + L-lactate [extracellular space] <=> H+ [cytosol] + L-lactate [cytosol]
   Genes: Lelliottia_amnigena_S28_bc28__testmultiplegenomes.RAST.CDS.2143

93. maltohexaose transport via ABC system (MALTHXabc)
   ATP [cytosol] + H2O [cytosol] + Maltohexaose [extracellular space] => ADP [cytosol] + H+ [cytosol] + Maltohexaose [cytosol] + phosphate [cytosol]
   Genes: Lelliottia_amnigena_S28_bc28__testmultiplegenomes.RAST.CDS.2019 or Lelliottia_amnigena_S28_bc28__testmultiplegenomes.RAST.CDS.2020

94. Maltotriose transport via ABC system (MALTTRabc), EC 3.6.3
   ATP [cytosol] + H2O [cytosol] + maltotriose [extracellular space] => ADP [cytosol] + H+ [cytosol] + maltotriose [cytosol] + phosphate [cytosol]
   Genes: Lelliottia_amnigena_S28_bc28__testmultiplegenomes.RAST.CDS.2019 or Lelliottia_amnigena_S28_bc28__testmultiplegenomes.RAST.CDS.2020